A KEGG organism pathway
Organism: Amycolatopsis thermalba (Prokaryotes > Bacteria > Actinomycetota > Amycolatopsis)
Projected from a reference pathway through KEGG orthologs, so not all of it need apply to this organism.
Only part of this genome's gene assignments is listed here.

Reaction sequence 1 (genes listed for only part of it):
1) D-Glucose 1-phosphate => dTDP-glucose. dTTP + D-Glucose 1-phosphate <=> Diphosphate + dTDP-glucose (R02328, EC 2.7.7.24). Catalysed by glucose-1-phosphate thymidylyltransferase: rfbA (L1857_05325).
2) dTDP-glucose => dTDP-4-oxo-6-deoxy-D-glucose. Reaction R06513.
3) dTDP-4-oxo-6-deoxy-D-glucose => dTDP-4-dehydro-beta-L-rhamnose. Reaction R06514.
4) dTDP-4-dehydro-beta-L-rhamnose => dTDP-L-rhamnose. dTDP-L-rhamnose + NADP+ <=> dTDP-4-dehydro-beta-L-rhamnose + NADPH + H+ (R02777, EC 1.1.1.133). Catalysed by dTDP-4-dehydrorhamnose reductase: rfbD (L1857_07200).

Further reactions:
UDP-glucose => UDP-glucuronate. UDP-glucose + H2O + 2 NAD+ <=> UDP-glucuronate + 2 NADH + 2 H+ (R00286, EC 1.1.1.22). Catalysed by UDPglucose 6-dehydrogenase: L1857_02975, L1857_15675.
N-Acetyl-D-mannosamine 6-phosphate <=> N-Acetylneuraminate 9-phosphate. N-Acetylneuraminate 9-phosphate + Orthophosphate <=> N-Acetyl-D-mannosamine 6-phosphate + Phosphoenolpyruvate + H2O (R04435, EC 2.5.1.56). Catalysed by N-acetylneuraminate synthase: L1857_03680.
D-glycero-beta-D-manno-Heptose 7-phosphate => D-glycero-beta-D-manno-Heptose 1,7-bisphosphate. ATP + D-glycero-beta-D-manno-Heptose 7-phosphate <=> ADP + D-glycero-beta-D-manno-Heptose 1,7-bisphosphate (R05646, EC 2.7.1.167). Catalysed by D-beta-D-heptose 7-phosphate kinase / D-beta-D-heptose 1-phosphate adenosyltransferase: rfaE2 (L1857_15660), rfaE2 (L1857_31005).
D-glycero-beta-D-manno-Heptose 1-phosphate => ADP-D-glycero-beta-D-manno-heptose. ATP + D-glycero-beta-D-manno-Heptose 1-phosphate <=> Diphosphate + ADP-D-glycero-beta-D-manno-heptose (R05644, EC 2.7.7.70). Catalysed by D-beta-D-heptose 7-phosphate kinase / D-beta-D-heptose 1-phosphate adenosyltransferase: rfaE2.
D-Glucose 1-phosphate <=> CDP-glucose. CTP + D-Glucose 1-phosphate <=> Diphosphate + CDP-glucose (R00956, EC 2.7.7.33). Catalysed by glucose-1-phosphate cytidylyltransferase: L1857_05145, L1857_17090.
UDP-N-acetyl-alpha-D-glucosamine => UDP-N-acetyl-2-amino-2-deoxy-D-glucuronate. UDP-N-acetyl-alpha-D-glucosamine + 2 NAD+ + H2O <=> UDP-N-acetyl-2-amino-2-deoxy-D-glucuronate + 2 NADH + 2 H+ (R00421, EC 1.1.1.136). Catalysed by UDP-N-acetyl-D-glucosamine dehydrogenase: L1857_18920.
N-Acetyl-D-mannosamine => N-Acetylneuraminate. N-Acetylneuraminate + Orthophosphate <=> N-Acetyl-D-mannosamine + Phosphoenolpyruvate + H2O (R01804, EC 2.5.1.56). Catalysed by N-acetylneuraminate synthase: L1857_03680.
GDP-4-dehydro-6-deoxy-D-mannose => GDP-4-amino-4,6-dideoxy-alpha-D-mannose. GDP-4-amino-4,6-dideoxy-alpha-D-mannose + 2-Oxoglutarate <=> GDP-4-dehydro-6-deoxy-D-mannose + L-Glutamate (R10460, EC 2.6.1.102). Catalysed by perosamine synthetase: L1857_03545.
UDP-N-acetyl-alpha-D-glucosamine <=> UDP-N-acetyl-D-mannosamine (R00420, EC 5.1.3.14). Catalysed by UDP-N-acetylglucosamine 2-epimerase (non-hydrolysing): L1857_22170.
D-Mannose 1-phosphate <=> GDP-mannose. GTP + D-Mannose 1-phosphate <=> Diphosphate + GDP-mannose (R00885, EC 2.7.7.13). Catalysed by mannose-1-phosphate guanylyltransferase: L1857_05245, L1857_07255.
D-Glucose 1-phosphate <=> UDP-glucose. UTP + D-Glucose 1-phosphate <=> Diphosphate + UDP-glucose (R00289, EC 2.7.7.9). Catalysed by UTP--glucose-1-phosphate uridylyltransferase: L1857_33175.
N-Acetyl-alpha-D-glucosamine 1-phosphate => UDP-N-acetyl-alpha-D-glucosamine. UTP + N-Acetyl-alpha-D-glucosamine 1-phosphate <=> Diphosphate + UDP-N-acetyl-alpha-D-glucosamine (R00416, EC 2.7.7.23). Catalysed by bifunctional UDP-N-acetylglucosamine pyrophosphorylase / glucosamine-1-phosphate N-acetyltransferase: glmU (L1857_32850).

Name of this pathway: O-Antigen nucleotide sugar biosynthesis - Amycolatopsis thermalba
KEGG pathway athm00541
Class: Metabolism > Glycan biosynthesis and metabolism

Modules complete in this genome:
dTDP-L-Rha biosynthesis, Glc-1P => dTDP-L-Rha (M00793)
